(R)-mevalonate biosynthesis in Rhynchosporium agropyri

Class: Metabolic intermediate biosynthesis. Proteins placed by automatic annotation (unreviewed entries).

Sub-pathway: (R)-mevalonate from acetyl-CoA
Step 3 of 3: hydroxymethylglutaryl-CoA reductase (NADPH) (EC 1.1.1.34). Genes: RAG0_07478 (A0A1E1KPW6)
  (R)-mevalonate + 2 NADP(+) + CoA = (3S)-3-hydroxy-3-methylglutaryl-CoA + 2 NADPH + 2 H(+) [RHEA:15989]
